Plant-pathogen interaction - Erythranthe guttata (spotted monkey flower)
KEGG pathway egt04626
Organism: Erythranthe guttata (spotted monkey flower) (Eukaryotes > Plants > Eudicots > Lopseed family)
The steps and any description are KEGG's general ones. This genome's genes are matched to them by orthology.
Class: Organismal Systems > Environmental adaptation

Plants lack animal-like adaptive immunity mechanisms, and therefore have evolved a specific system with multiple layers against invading pathogens. The primary response includes the perception of pathogens by cell-surface pattern-recognition receptors (PRRs) and is referred to as PAMP-triggered immunity (PTI). Activation of FLS2 and EFR triggers MAPK signaling pathway that activates defense genes for antimictobial compounds. The increase in the cytosolic Ca2+ concentration is also a regulator for production of reactive oxygen species and localized programmed cell death/hypersensitive response. The secondary response is called effector-triggered immunity (ETI). Pathogens can acquire the ability to suppress PTI by directly injecting effector proteins into the plant cell through secretion systems. In addition, pathogens can manipulate plant hormone signaling pathways to evade host immune responses using coronatine toxin. Some plants possess specific intracellular surveillance proteins (R proteins) to monitor the presence of pathogen virulence proteins. This ETI occurs with localized programmed cell death to arrest pathogen growth, resulting in cultivar-specific disease resistance.

Interactions and regulation (reference wiring, genes placed by orthology)
- FLS2 group (FLS2, 105965923 [FLS2], 105972892 [FLS2], 105972893 [FLS2]) binds 105953864 [BAK1] group (105953864 [BAK1], 105953994 [BAK1], 105960148 [BAK1], 105949647 [BAK1], 105965260 [BAK1], 105965335 [BAK1]) and CNGC13 group (CNGC13, CNGC18, CNGC1, CNGC4, CNGC15, CNGC5, DND1, 105967213 [CNGC], 105969473 [CNGC], 105958586 [CNGC], 105960938 [CNGC], 105961236 [CNGC], 105975089 [CNGC], 105950454 [CNGC], 105977750 [CNGC]).
- Calcium cation activates CML30 group (CML30, CML42, CEN2, 105954050 [CALM], 105966607 [CALM], 105958987 [CALM], 105959947 [CALM], 105959948 [CALM], 105972368 [CALM], 105972378 [CALM], 105960859 [CALM], 105961628 [CALM], 105952893 [CALM], 105953255 [CML], 105953443 [CML], 105953482 [CML], 105966257 [CML], 105954257 [CML], 105954401 [CML], 105968633 [CML], 105969627 [CML], 105970100 [CML], 105970726 [CML], 105971869 [CML], 105972929 [CML], 105973393 [CML], 105973394 [CML], 105973396 [CML], 105973397 [CML], 105973414 [CML], 105973522 [CML], 105949338 [CML], 105960886 [CML], 105960887 [CML], 105960889 [CML], 105973916 [CML], 105949388 [CML], 105962105 [CML], 105974656 [CML], 105950583 [CML], 105975922 [CML], 105963115 [CML], 105963267 [CML], 105963380 [CML], 105963447 [CML], 105963448 [CML], 105976531 [CML], 105964367 [CML]), CPK6 group (CPK6, CPK33, CDPK9, CDPK2, CPK29, CPK1, CRK, CRK1, CRK3, 105953092 [CPK], 105965755 [CPK], 105956818 [CPK], 105956826 [CPK], 105970095 [CPK], 105958818 [CPK], 105958980 [CPK], 105959805 [CPK], 105972561 [CPK], 105973597 [CPK], 105949326 [CPK], 105973784 [CPK], 105949332 [CPK], 105949976 [CPK], 105962229 [CPK], 105976773 [CPK], 105976936 [CPK], 105964704 [CPK], 105965294 [CPK], 105977685 [CPK], 105977837 [CPK], 105955838 [CPK]) and RBOHB group (RBOHB, 105968012 [RBOH], 105972318 [RBOH], 105972338 [RBOH], 105973773 [RBOH], 105975697 [RBOH], 105975792 [RBOH]).
- Calcium cation indirectly activates 105960563 [MPK4]/105973730 [MPK4] and MPK3/105973056 [MPK6]/105974411 [MPK6].
- CPK6 group activates RBOHB group by phosphorylation.
- CML30 group activates NOA1.
- 105960563 [MPK4]/105973730 [MPK4] indirectly activates 105953144 [WRKY33]/105959785 [WRKY33].
- MPK3/105973056 [MPK6]/105974411 [MPK6] indirectly activates WRKY29/105960524 [WRKY22]/105963849 [WRKY22].
- FLS2 group activates 105960162 [MEKK1]/105974415 [MEKK1].
- 105960162 [MEKK1]/105974415 [MEKK1] indirectly activates 105960563 [MPK4]/105973730 [MPK4].
- 105960162 [MEKK1]/105974415 [MEKK1] activates MKK6 and MKK5/105976055 [MKK4_5] by phosphorylation.
- MKK5/105976055 [MKK4_5] activates MPK3/105973056 [MPK6]/105974411 [MPK6] by phosphorylation.
- MKK6 activates 105960563 [MPK4]/105973730 [MPK4] by phosphorylation.
- MKK6 indirectly activates MPK3/105973056 [MPK6]/105974411 [MPK6].
- 105954419 [RIN4] group (105954419 [RIN4], 105955977 [RIN4], 105968582 [RIN4], 105964665 [RIN4]) binds 105955369 [RPM1] group (105955369 [RPM1], 105955370 [RPM1], 105955668 [RPM1], 105968289 [RPM1], 105968870 [RPM1], 105969104 [RPM1], 105969396 [RPM1], 105948718 [RPM1]).
- 105955369 [RPM1] group indirectly activates the complex of CR88 group (CR88, SHD, HSP89.1, 105959588 [HSP90B], 105971856 [HSP90A], 105962096 [HSP90A], 105963640 [HSP90A], 105977775 [HSP90A]) + 105971790 [SUGT1]/105977529 [SUGT1]/105977838 [SUGT1] + PBS2.
- 105954419 [RIN4] group activates 105953858 [RPS2]/105950335 [RPS2] by dissociation.
- 105953858 [RPS2]/105950335 [RPS2] indirectly activates the complex of CR88 group + 105971790 [SUGT1]/105977529 [SUGT1]/105977838 [SUGT1] + PBS2.

Genes
- 105953092: calcium-dependent protein kinase 13 [K13412; EC 2.7.11.1]
- 105965755: calcium-dependent protein kinase 28-like [K13412; EC 2.7.11.1]
- CPK6 (105954669): calcium-dependent protein kinase 26 [K13412; EC 2.7.11.1]
- CPK33 (105968586): calcium-dependent protein kinase 2 isoform X1 [K13412; EC 2.7.11.1]
- 105956818: calcium-dependent protein kinase 20-like [K13412; EC 2.7.11.1]
- 105956826: calcium-dependent protein kinase 1 [K13412; EC 2.7.11.1]
- 105970095: calcium-dependent protein kinase 13 [K13412; EC 2.7.11.1]
- 105958818: calcium-dependent protein kinase 24-like [K13412; EC 2.7.11.1]
- 105958980: calcium-dependent protein kinase 17-like [K13412; EC 2.7.11.1]
- 105959805: calcium-dependent protein kinase 10-like [K13412; EC 2.7.11.1]
- 105972561: calcium-dependent protein kinase 10 [K13412; EC 2.7.11.1]
- CDPK9 (105972969): calcium-dependent protein kinase SK5 [K13412; EC 2.7.11.1]
- 105973597: calcium-dependent protein kinase 34-like [K13412; EC 2.7.11.1]
- 105949326: calcium-dependent protein kinase 32 [K13412; EC 2.7.11.1]
- 105973784: calcium-dependent protein kinase 3 [K13412; EC 2.7.11.1]
- CDPK2 (105974265): calcium-dependent protein kinase 11 [K13412; EC 2.7.11.1]
- 105949332: calcium-dependent protein kinase 7 [K13412; EC 2.7.11.1]
- 105949976: calcium-dependent protein kinase 20-like [K13412; EC 2.7.11.1]
- 105962229: calcium-dependent protein kinase-like [K13412; EC 2.7.11.1]
- CPK29 (105950782): calcium-dependent protein kinase 29 [K13412; EC 2.7.11.1]
- 105976773: calcium-dependent protein kinase 32 [K13412; EC 2.7.11.1]
- CPK1 (105951760): calcium and calcium/calmodulin-dependent serine/threonine-protein kinase-like [K13412; EC 2.7.11.1]
- 105976936: calcium-dependent protein kinase 28-like [K13412; EC 2.7.11.1]
- 105964704: calcium-dependent protein kinase 8-like [K13412; EC 2.7.11.1]
- 105965294: calcium-dependent protein kinase SK5-like [K13412; EC 2.7.11.1]
- 105977685: calcium-dependent protein kinase 1-like [K13412; EC 2.7.11.1]
- CRK (105972735): CDPK-related kinase 5 [K13412; EC 2.7.11.1]
- CRK1 (105976607): CDPK-related kinase 1 [K13412; EC 2.7.11.1]
- CRK3 (105963943): CDPK-related kinase 3 [K13412; EC 2.7.11.1]
- 105977837: CDPK-related kinase 6 [K13412; EC 2.7.11.1]
- 105955838: LOW QUALITY PROTEIN: CDPK-related kinase 5-like [K13412; EC 2.7.11.1]
- 105968012: respiratory burst oxidase homolog protein E [K13447; EC 1.6.3.-, 1.11.1.-]
- RBOHB (105969759): respiratory burst oxidase homolog protein B [K13447; EC 1.6.3.-, 1.11.1.-]
- 105972318: respiratory burst oxidase homolog protein C [K13447; EC 1.6.3.-, 1.11.1.-]
- 105972338: respiratory burst oxidase homolog protein C-like [K13447; EC 1.6.3.-, 1.11.1.-]
- 105973773: respiratory burst oxidase homolog protein A-like [K13447; EC 1.6.3.-, 1.11.1.-]
- 105975697: respiratory burst oxidase homolog protein C-like isoform X1 [K13447; EC 1.6.3.-, 1.11.1.-]
- 105975792: respiratory burst oxidase homolog protein C-like [K13447; EC 1.6.3.-, 1.11.1.-]
- 105952326: probable cyclic nucleotide-gated ion channel 17 [K27629]
- 105967213: probable cyclic nucleotide-gated ion channel 14 [K05391]
- CNGC13 (105956339): cyclic nucleotide-gated ion channel 1 [K05391]
- CNGC18 (105969117): putative cyclic nucleotide-gated ion channel 18 [K05391]
- 105969473: putative cyclic nucleotide-gated ion channel 9 [K05391]
- 105958586: probable cyclic nucleotide-gated ion channel 16 [K05391]
- CNGC1 (105971636): cyclic nucleotide-gated ion channel 1 [K05391]
- CNGC4 (105948843): cyclic nucleotide-gated ion channel 4 isoform X1 [K05391]
- CNGC15 (105949151): putative cyclic nucleotide-gated ion channel 15 [K05391]
- 105960938: cyclic nucleotide-gated ion channel 2-like [K05391]
- 105961236: putative cyclic nucleotide-gated ion channel 15 [K05391]
- CNGC5 (105961427): probable cyclic nucleotide-gated ion channel 5 [K05391]
- DND1 (105974633): cyclic nucleotide-gated ion channel 2 [K05391]
- 105975089: probable cyclic nucleotide-gated ion channel 20, chloroplastic [K05391]
- 105950454: probable cyclic nucleotide-gated ion channel 20, chloroplastic [K05391]
- 105977750: cyclic nucleotide-gated ion channel 1-like [K05391]
- 105954050: calmodulin-3-like [K02183]
- 105966607: calmodulin-like protein 5 [K02183]
- 105958987: calmodulin-7-like isoform X1 [K02183]
- 105959947: calmodulin [K02183]
- 105959948: calmodulin-7 [K02183]
- 105972368: calmodulin [K02183]
- 105972378: calmodulin-7 [K02183]
- 105960859: probable calcium-binding protein CML45 [K02183]
- 105961628: probable calcium-binding protein CML45 [K02183]
- 105952893: calmodulin-like [K02183]
- 105953255: calmodulin-like protein 8 isoform X1 [K13448]
- 105953443: polcalcin Nic t 1 [K13448]
- 105953482: probable calcium-binding protein CML18 [K13448]
- 105966257: probable calcium-binding protein CML41 [K13448]
- 105954257: probable calcium-binding protein CML25 [K13448]
- 105954401: calmodulin-like protein 3 [K13448]
- 105968633: calmodulin-like protein 7 [K13448]
- CML30 (105957563): calmodulin-like protein 1 [K13448]
- 105969627: calmodulin-like protein 8 [K13448]
- 105970100: probable calcium-binding protein CML48 [K13448]
- 105970726: calmodulin-like protein 3 [K13448]
- 105971869: probable calcium-binding protein CML13 [K13448]
- 105972929: probable calcium-binding protein CML44 [K13448]
- 105973393: calmodulin-like protein 8 [K13448]
- 105973394: calmodulin-2/4-like [K13448]
- 105973396: calmodulin-like protein 8 [K13448]
- 105973397: calmodulin-A-like [K13448]
- 105973414: calmodulin-like protein 8 isoform X1 [K13448]
- 105973522: calmodulin-like protein 8 isoform X1 [K13448]
- 105949338: probable calcium-binding protein CML36 [K13448]
- 105960886: putative calcium-binding protein CML23 [K13448]
- 105960887: probable calcium-binding protein CML31 [K13448]
- 105960889: putative calcium-binding protein CML23 [K13448]
- 105973916: probable calcium-binding protein CML18 [K13448]
- 105949388: probable calcium-binding protein CML50 [K13448]
- 105962105: probable calcium-binding protein CML21 [K13448]
- 105974656: probable calcium-binding protein CML16 [K13448]
- 105950583: calcium-binding allergen Ole e 8-like [K13448]
- 105975922: polcalcin Nic t 1-like [K13448]
- 105963115: probable calcium-binding protein CML22 [K13448]
- 105963267: probable calcium-binding protein CML18 [K13448]
- 105963380: probable calcium-binding protein CML41 [K13448]
- 105963447: probable calcium-binding protein CML44 [K13448]
- 105963448: probable calcium-binding protein CML44 [K13448]
- 105976531: probable calcium-binding protein CML36 [K13448]
- 105964367: putative calcium-binding protein CML23 [K13448]
- CML42 (105952827): calcium-binding protein CAST [K13448]
- CEN2 (105965004): caltractin [K13448]
- NOA1 (105971858): putative nitric oxide synthase [K13427]
- 105960563: mitogen-activated protein kinase homolog MMK2 [K20600; EC 2.7.11.24]
- 105973730: mitogen-activated protein kinase 4-like [K20600; EC 2.7.11.24]
- 105965923: probable LRR receptor-like serine/threonine-protein kinase At3g47570 [K13420; EC 2.7.11.1]
- 105972892: probable LRR receptor-like serine/threonine-protein kinase At3g47570 [K13420; EC 2.7.11.1]
- 105972893: probable LRR receptor-like serine/threonine-protein kinase At3g47570 [K13420; EC 2.7.11.1]
- FLS2 (105951381): LRR receptor-like serine/threonine-protein kinase FLS2 [K13420; EC 2.7.11.1]
- 105953864: BRASSINOSTEROID INSENSITIVE 1-associated receptor kinase 1-like [K13416; EC 2.7.10.1, 2.7.11.1]
- 105953994: BRASSINOSTEROID INSENSITIVE 1-associated receptor kinase 1-like isoform X1 [K13416; EC 2.7.10.1, 2.7.11.1]
- 105960148: BRASSINOSTEROID INSENSITIVE 1-associated receptor kinase 1-like [K13416; EC 2.7.10.1, 2.7.11.1]
- 105949647: BRASSINOSTEROID INSENSITIVE 1-associated receptor kinase 1 [K13416; EC 2.7.10.1, 2.7.11.1]
- 105965260: BRASSINOSTEROID INSENSITIVE 1-associated receptor kinase 1-like [K13416; EC 2.7.10.1, 2.7.11.1]
- 105965335: BRASSINOSTEROID INSENSITIVE 1-associated receptor kinase 1-like [K13416; EC 2.7.10.1, 2.7.11.1]
- 105953539: elongation factor Tu, mitochondrial [K02358]
- 105974977: elongation factor TuB, chloroplastic [K02358]
- 105950441: elongation factor TuA, chloroplastic-like [K02358]
- 105960162: mitogen-activated protein kinase kinase kinase 1-like [K13414; EC 2.7.11.25]
- 105974415: mitogen-activated protein kinase kinase kinase 1-like [K13414; EC 2.7.11.25]
- MKK6 (105969317): mitogen-activated protein kinase kinase 6 [K04368; EC 2.7.12.2]
- MKK5 (105954280): mitogen-activated protein kinase kinase 5 [K13413; EC 2.7.12.2]
- 105976055: mitogen-activated protein kinase kinase 5-like [K13413; EC 2.7.12.2]
- MPK3 (105949075): mitogen-activated protein kinase 3 [K20536; EC 2.7.11.24]
- 105973056: mitogen-activated protein kinase homolog MMK1 [K14512; EC 2.7.11.24]
- 105974411: mitogen-activated protein kinase homolog MMK1-like [K14512; EC 2.7.11.24]
- 105953144: probable WRKY transcription factor 26 [K13424]
- 105959785: probable WRKY transcription factor 26 [K13424]
- 105960524: WRKY transcription factor 22-like [K13425]
- 105963849: WRKY transcription factor 22 [K13425]
- WRKY29 (105973718): probable WRKY transcription factor 29 isoform X1 [K13426]
- NHO1 (105975916): LOW QUALITY PROTEIN: glycerol kinase [K00864; EC 2.7.1.30]
- 105956091: basic form of pathogenesis-related protein 1-like [K13449]
- 105949583: pathogenesis-related leaf protein 4-like [K13449]
- 105969035: pathogenesis-related genes transcriptional activator PTI5-like [K13433]
- 105957267: pathogenesis-related genes transcriptional activator PTI6-like [K13434]
- 105966642: PTI1-like tyrosine-protein kinase 3 [K13436; EC 2.7.11.1]
- 105955584: pto-interacting protein 1 [K13436; EC 2.7.11.1]
- 105959539: PTI1-like tyrosine-protein kinase 1 isoform X1 [K13436; EC 2.7.11.1]
- 105960394: pto-interacting protein 1 [K13436; EC 2.7.11.1]
- 105974926: pto-interacting protein 1-like [K13436; EC 2.7.11.1]
- 105974927: pto-interacting protein 1-like [K13436; EC 2.7.11.1]
- 105974928: pto-interacting protein 1-like [K13436; EC 2.7.11.1]
- 105974930: pto-interacting protein 1-like [K13436; EC 2.7.11.1]
- 105954419: RPM1-interacting protein 4-like [K13456]
- 105955977: RPM1-interacting protein 4-like isoform X1 [K13456]
- 105968582: RPM1-interacting protein 4-like [K13456]
- 105964665: RPM1-interacting protein 4-like [K13456]
- 105955369: disease resistance protein RPM1-like [K13457]
- 105955370: disease resistance protein RPM1-like [K13457]
- 105955668: disease resistance protein RPM1-like [K13457]
- 105968289: disease resistance protein RPM1-like [K13457]
- 105968870: disease resistance protein RPM1-like isoform X1 [K13457]
- 105969104: disease resistance protein RPM1-like isoform X1 [K13457]
- 105969396: disease resistance protein RPM1-like [K13457]
- 105948718: disease resistance protein RPM1-like [K13457]
- PBS2 (105971882): cysteine and histidine-rich domain-containing protein RAR1 [K13458]
- 105971790: protein SGT1 homolog [K12795]
- 105977529: protein SGT1 homolog isoform X1 [K12795]
- 105977838: protein SGT1 homolog isoform X1 [K12795]
- CR88 (105967569): heat shock protein 90-1 [K09487]
- SHD (105956414): endoplasmin homolog [K09487]
- 105959588: endoplasmin homolog [K09487]
- HSP89.1 (105951297): heat shock protein 83 isoform X1 [K09487]
- 105971856: heat shock protein 83 [K04079]
- 105962096: heat shock protein 90-2 [K04079]
- 105963640: heat shock protein 90-2-like [K04079]
- 105977775: heat shock protein 83-like [K04079]
- 105953858: probable disease resistance protein At1g61300 [K13459]
- 105950335: probable disease resistance protein At4g27220 [K13459]
- PBS1 (105958008): serine/threonine-protein kinase PBS1 [K13430; EC 2.7.11.1]
- 105952172: protein EDS1B-like [K18875]
- 105955404: cysteine proteinase 15A [K01373; EC 3.4.22.41]
- 105968695: cysteine proteinase RD19a-like [K01373; EC 3.4.22.41]
- 105957681: cysteine proteinase RD19a-like [K01373; EC 3.4.22.41]
- 105952039: cysteine proteinase RD19a-like [K01373; EC 3.4.22.41]
- 105953274: 3-ketoacyl-CoA synthase 11-like [K15397; EC 2.3.1.199]
- 105953277: 3-ketoacyl-CoA synthase 11-like [K15397; EC 2.3.1.199]
- KCS4 (105966073): 3-ketoacyl-CoA synthase 4 [K15397; EC 2.3.1.199]
- 105955394: 3-ketoacyl-CoA synthase 12-like [K15397; EC 2.3.1.199]
- 105968106: 3-ketoacyl-CoA synthase 15-like [K15397; EC 2.3.1.199]
- 105969896: 3-ketoacyl-CoA synthase 6-like [K15397; EC 2.3.1.199]
- 105969899: 3-ketoacyl-CoA synthase 4-like [K15397; EC 2.3.1.199]
- KCS7 (105970067): 3-ketoacyl-CoA synthase 7 [K15397; EC 2.3.1.199]
- KCS3 (105959167): 3-ketoacyl-CoA synthase 12 [K15397; EC 2.3.1.199]
- 105971935: 3-ketoacyl-CoA synthase 5-like [K15397; EC 2.3.1.199]
- 105949174: 3-ketoacyl-CoA synthase 12 [K15397; EC 2.3.1.199]
- 105961105: 3-ketoacyl-CoA synthase 19-like isoform X1 [K15397; EC 2.3.1.199]
- 105961299: 3-ketoacyl-CoA synthase 6-like [K15397; EC 2.3.1.199]
- 105974299: 3-ketoacyl-CoA synthase 6-like [K15397; EC 2.3.1.199]
- KCS10 (105975204): 3-ketoacyl-CoA synthase 10 [K15397; EC 2.3.1.199]
- KCS11 (105975300): 3-ketoacyl-CoA synthase 11 [K15397; EC 2.3.1.199]
- KCS1 (105963951): 3-ketoacyl-CoA synthase 1 [K15397; EC 2.3.1.199]
- 105952348: 3-ketoacyl-CoA synthase 11-like [K15397; EC 2.3.1.199]
- 105955286: probable WRKY transcription factor 25 [K18835]
- 105968900: probable WRKY transcription factor 2 [K18835]
- 105962117: LOW QUALITY PROTEIN: probable WRKY transcription factor 2 [K18835]
- 105956881: leucine-rich repeat receptor-like protein CLAVATA2 [K13466]
- 105961725: serine/threonine-protein kinase BRI1-like 2 [K13466]
- 105951250: chitin elicitor receptor kinase 1-like [K13429]
- CERK1 (105961907): chitin elicitor receptor kinase 1-like [K13429]
